Valine, leucine, and isoleucine metabolism in Sphingobium herbicidovorans MH
Subsystem of EMBL GEMs Sphingobium herbicidovorans MH, a genome-scale metabolic model of Sphingobium herbicidovorans MH. It holds 15 reactions and 12 genes.
The model file names no subsystems; reactions are grouped by the subsystem or pathway that their identifiers have in BiGG, VMH, KEGG or MetaCyc, so a group may be only a fragment of its pathway.

1. Acetolactate synthase, EC 2.2.1.6
   H+ + 2 Pyruvate → (S)-2-Acetolactate + CO2  (cytosol)
   Genes: WP_037463070.1 and WP_037463183.1

2. Ketol-acid reductoisomerase (2,3-dihydroxy-3-methylbutanoate), EC 1.1.1.86
   (R)-2,3-Dihydroxy-3-methylbutanoate + Nicotinamide adenine dinucleotide phosphate ⇌ (S)-2-Acetolactate + H+ + Nicotinamide adenine dinucleotide phosphate - reduced  (cytosol)
   Genes: WP_037463071.1

3. Dihydroxy-acid dehydratase (2,3-dihydroxy-3-methylbutanoate), EC 4.2.1.9
   (R)-2,3-Dihydroxy-3-methylbutanoate → 3-Methyl-2-oxobutanoate + H2O  (cytosol)
   Genes: WP_037462416.1 or WP_037467062.1 or WP_037468605.1

4. 2-isopropylmalate synthase, EC 2.3.3.13
   3-Methyl-2-oxobutanoate + Acetyl-CoA + H2O → 3-Carboxy-3-hydroxy-4-methylpentanoate + Coenzyme A + H+  (cytosol)
   Genes: WP_037463074.1

5. 2-isopropylmalate hydratase, EC 4.2.1.33
   2-Isopropylmaleate + H2O ⇌ 3-Carboxy-3-hydroxy-4-methylpentanoate  (cytosol)
   Genes: WP_037467665.1 or (WP_037467664.1 and WP_037467665.1)

6. Valine transaminase, EC 2.6.1.6
   2-Oxoglutarate + L-Valine ⇌ 3-Methyl-2-oxobutanoate + L-Glutamate  (cytosol)
   Genes: WP_037465340.1

7. Isoleucine transaminase, EC 2.6.1.42
   2-Oxoglutarate + L-Isoleucine ⇌ (S)-3-Methyl-2-oxopentanoate + L-Glutamate  (cytosol)
   Genes: WP_037465340.1

8. Leucine transaminase, EC 2.6.1.67
   2-Oxoglutarate + L-Leucine ⇌ 4-Methyl-2-oxopentanoate + L-Glutamate  (cytosol)
   Genes: WP_037465340.1

9. 3-isopropylmalate dehydrogenase, EC 1.1.1.85
   3-Carboxy-2-hydroxy-4-methylpentanoate + Nicotinamide adenine dinucleotide → 3-Carboxy-4-methyl-2-oxopentanoate + H+ + Nicotinamide adenine dinucleotide - reduced  (cytosol)
   Genes: WP_037463247.1

10. 2-Oxo-4-methyl-3-carboxypentanoate decarboxylation, EC 1.1.1.85
   3-Carboxy-4-methyl-2-oxopentanoate + H+ → 4-Methyl-2-oxopentanoate + CO2  (cytosol)
   Genes: none (spontaneous)

11. 3-isopropylmalate dehydratase, EC 4.2.1.33
   3-Carboxy-2-hydroxy-4-methylpentanoate ⇌ 2-Isopropylmaleate + H2O  (cytosol)
   Genes: WP_037467665.1 or (WP_037467664.1 and WP_037467665.1)

12. L-threonine deaminase, EC 4.3.1.19
   L-Threonine → 2-Oxobutanoate + Ammonium  (cytosol)
   Genes: WP_037466244.1

13. 2-aceto-2-hydroxybutanoate synthase, EC 2.2.1.6
   2-Oxobutanoate + H+ + Pyruvate → (S)-2-Aceto-2-hydroxybutanoate + CO2  (cytosol)
   Genes: WP_037463070.1 and WP_037463183.1

14. Ketol-acid reductoisomerase (2-Acetolactate), EC 1.1.1.86
   (S)-2-Aceto-2-hydroxybutanoate + H+ + Nicotinamide adenine dinucleotide phosphate - reduced ⇌ (R)-2,3-Dihydroxy-3-methylpentanoate + Nicotinamide adenine dinucleotide phosphate  (cytosol)
   Genes: WP_037463071.1

15. Dihydroxy-acid dehydratase (2,3-dihydroxy-3-methylpentanoate), EC 4.2.1.9
   (R)-2,3-Dihydroxy-3-methylpentanoate → (S)-3-Methyl-2-oxopentanoate + H2O  (cytosol)
   Genes: WP_037462416.1 or WP_037467062.1 or WP_037468605.1

Genes: WP_037463070.1, WP_037463183.1, WP_037462416.1, WP_037467062.1, WP_037468605.1, WP_037465340.1, WP_037463247.1, WP_037467665.1, WP_037467664.1, WP_037463074.1, WP_037463071.1, WP_037466244.1